# Butanoate metabolism - Nitrosopumilus ureiphilus
KEGG pathway nue00650
Organism: Nitrosopumilus ureiphilus (Prokaryotes > Archaea > Nitrososphaerota > Nitrosopumilus)
Genes are placed on KEGG's reference pathway by orthology. The organism may not use every step.
Class: Metabolism > Carbohydrate metabolism

Reactions:
  Acetyl-CoA <=> Acetoacetyl-CoA. 2 Acetyl-CoA <=> CoA + Acetoacetyl-CoA (R00238, EC 2.3.1.9). Catalysed by acetyl-CoA C-acetyltransferase: C5F50_06295, C5F50_11950.
  Acetoacetyl-CoA + Acetyl-CoA => (S)-3-Hydroxy-3-methylglutaryl-CoA. (S)-3-Hydroxy-3-methylglutaryl-CoA + CoA <=> Acetyl-CoA + H2O + Acetoacetyl-CoA (R01978, EC 2.3.3.10). Catalysed by hydroxymethylglutaryl-CoA synthase: C5F50_06220.
  Succinate semialdehyde => Succinate. Succinate semialdehyde + NAD+ + H2O <=> Succinate + NADH + H+ (R00713, EC 1.2.1.16). Catalysed by succinate-semialdehyde dehydrogenase / glutarate-semialdehyde dehydrogenase: C5F50_11695.
  Succinate semialdehyde => Succinate. Succinate semialdehyde + NADP+ + H2O <=> Succinate + NADPH + H+ (R00714, EC 1.2.1.16, 1.2.1.79). Catalysed by succinate-semialdehyde dehydrogenase / glutarate-semialdehyde dehydrogenase: C5F50_11695.
  Succinate <=> Fumarate. Quinone + Succinate <=> Hydroquinone + Fumarate (R02164, EC 1.3.5.1). Catalysed by succinate dehydrogenase flavoprotein subunit: C5F50_01660; succinate dehydrogenase iron-sulfur subunit: C5F50_01675; succinate dehydrogenase cytochrome b subunit: C5F50_01665; succinate dehydrogenase membrane anchor subunit: C5F50_01670.
  Pyruvate => (S)-2-Acetolactate. (S)-2-Acetolactate + CO2 <=> 2 Pyruvate (R00226, EC 2.2.1.6). Catalysed by acetolactate synthase I/II/III large subunit: C5F50_02755, ilvB (C5F50_08110); acetolactate synthase I/III small subunit: C5F50_08105.
  Pyruvate => Acetyl-CoA. 2 Reduced ferredoxin + Acetyl-CoA + CO2 + 2 H+ <=> 2 Oxidized ferredoxin + Pyruvate + CoA (R01196, EC 1.2.7.11). Catalysed by 2-oxoglutarate/2-oxoacid ferredoxin oxidoreductase subunit alpha: C5F50_03025; 2-oxoglutarate/2-oxoacid ferredoxin oxidoreductase subunit beta: C5F50_03030.
  (R)-3-Hydroxybutanoyl-CoA <=> Poly-beta-hydroxybutyrate. n (R)-3-Hydroxybutanoyl-CoA <=> Poly-beta-hydroxybutyrate + n CoA (R04254, EC 2.3.1.304). Catalysed by poly[(R)-3-hydroxyalkanoate] polymerase subunit PhaC: C5F50_03365, C5F50_07805, C5F50_09940; poly[(R)-3-hydroxyalkanoate] polymerase subunit PhaE: C5F50_07800.
  Vinylacetyl-CoA <=> Crotonoyl-CoA (R03031, EC 5.3.3.3). Catalysed by 4-hydroxybutyryl-CoA dehydratase / vinylacetyl-CoA-Delta-isomerase: C5F50_01330.
  4-Hydroxybutyryl-CoA <=> Crotonoyl-CoA. 4-Hydroxybutyryl-CoA <=> Crotonoyl-CoA + H2O (R10782, EC 4.2.1.120). Catalysed by 4-hydroxybutyryl-CoA dehydratase / vinylacetyl-CoA-Delta-isomerase: C5F50_01330.
